Organism: Carica papaya
Source: MapMan bin assignment (PLAZA 5.0)

Component COX15 (1):
Cpa.g.sc97.88

Component COX17 (1):
Cpa.g.sc80.62

Membrane insertase component COX18/Oxa1 (1):
Cpa.g.sc1.157

Component SURF1 (2):
Cpa.g.sc3.377, Cpa.g.c34889

Metallochaperone component HCC/SCO1 (2):
Cpa.g.sc283.6, Cpa.g.sc11.86

MapMan bin: Cellular respiration > oxidative phosphorylation > cytochrome c oxidase complex > accessory assembly components
Identifier: 2.4.5.2
Parent bin: Cellular respiration > oxidative phosphorylation > cytochrome c oxidase complex
Child terms with annotated genes: Cellular respiration > oxidative phosphorylation > cytochrome c oxidase complex > accessory assembly components > component COX15 (1); Cellular respiration > oxidative phosphorylation > cytochrome c oxidase complex > accessory assembly components > component COX17 (1); Cellular respiration > oxidative phosphorylation > cytochrome c oxidase complex > accessory assembly components > membrane insertase component COX18/Oxa1 (1); Cellular respiration > oxidative phosphorylation > cytochrome c oxidase complex > accessory assembly components > component SURF1 (2); Cellular respiration > oxidative phosphorylation > cytochrome c oxidase complex > accessory assembly components > metallochaperone component HCC/SCO1 (2)
